# Phosphotransferase system (PTS) - Myxococcus landrumensis
KEGG pathway mlan02060
Organism: Myxococcus landrumensis (Prokaryotes > Bacteria > Myxococcota > Myxococcus)
The steps and any description are KEGG's general ones. This genome's genes are matched to them by orthology.
Only part of this genome's gene assignments is listed here.
Class: Environmental Information Processing > Membrane transport

The phosphoenolpyruvate (PEP)-dependent phosphotransferase system (PTS) is a major mechanism used by bacteria for uptake of carbohydrates, particularly hexoses, hexitols, and disaccharides, where the source of energy is from PEP. The PTS consists of two general components, enzyme I (EI) and histidine phosphocarrier protein (HPr), and of membrane-bound sugar specific permeases (enzymes II). Each enzyme II (EII) complex consists of one or two hydrophobic integral membrane domains (domains C and D) and two hydrophilic domains (domains A and B). EII complexes may exist as distinct proteins or as a single multidomain protein. The PTS catalyzes the uptake of carbohydrates and their conversion into their respective phosphoesters during transport. There are four successive phosphoryl transfers in the PTS. Initial autophosphorylation of EI, using PEP as a substrate, is followed by transfer of the phosphoryl group from EI to HPr. EIIA catalyzes the self-phosphoryl transfer from HPr after which the phosphoryl group is transferred to histidine or cysteine residues of EIIB. The sugar is transported through the membrane-bound EIIC and is phosphorylated by the appropriate sugar-specific EIIB.

## Interactions and regulation (reference wiring, genes placed by orthology)
* Key: -> activation, -| inhibition, => induced expression, =| repressed expression, --- binding, -+- dissociation, ..> indirect effect, -/- lost interaction, ... state change.
* ptsP -> ptsP (phosphorylation)
* Nitrogen is linked to JY572_25820 [ptsN] (relation type not given)

## Genes
* JY572_25820: PTS sugar transporter subunit IIA [K02806; EC 2.7.1.-]
* ptsP (JY572_31655): phosphoenolpyruvate-protein phosphotransferase (PTS system enzyme I) [K08483; EC 2.7.3.9]
* ptsP (JY572_31125): multiphosphoryl transfer protein [K23993; EC 2.7.3.9, 2.7.1.202]
